A KEGG organism pathway
Organism: Spirosoma taeanense (Prokaryotes > Bacteria > Bacteroidota > Spirosoma)
Projected from a reference pathway through KEGG orthologs, so not all of it need apply to this organism.
Only part of this genome's gene assignments is listed here.

## Interactions and regulation (reference wiring, genes placed by orthology)
  bla/HNV11_04670 [penP]/HNV11_05705 [penP] inhibits beta-Lactam antibiotics.
  beta-Lactam antibiotics inhibits HNV11_05670 [mrcA]/HNV11_05970 [mrcA], HNV11_05730 [mrdA], HNV11_01275 [ftsI] and the complex of HNV11_11160 [acrB] group (HNV11_11160 [acrB], HNV11_11295 [acrB], HNV11_13740 [acrB], HNV11_14755 [acrB], HNV11_17960 [acrB], HNV11_22365 [acrB]) + HNV11_11165 [acrA] group (HNV11_11165 [acrA], HNV11_11300 [acrA], HNV11_13735 [acrA], HNV11_14760 [acrA], HNV11_17955 [acrA], HNV11_22355 [acrA]) + HNV11_03120 [tolC] group (HNV11_03120 [tolC], HNV11_05070 [tolC], HNV11_05605 [tolC], HNV11_08140 [tolC], HNV11_10745 [tolC], HNV11_11125 [tolC], HNV11_12820 [tolC], HNV11_13730 [tolC], HNV11_14765 [tolC], HNV11_23205 [tolC], HNV11_11290 [oprM], HNV11_17965 [oprM]).
  beta-Lactam antibiotics activates HNV11_03065 [blaR1].
  bla inhibits beta-Lactam antibiotics.

## Genes
  HNV11_04255: serine hydrolase [K01207; EC 3.2.1.52]
  HNV11_22200: serine hydrolase [K01207; EC 3.2.1.52]
  HNV11_03065: M56 family metallopeptidase [K02172]
  HNV11_11165: efflux RND transporter periplasmic adaptor subunit [K03585]
  HNV11_11300: efflux RND transporter periplasmic adaptor subunit [K03585]
  HNV11_13735: efflux RND transporter periplasmic adaptor subunit [K03585]
  HNV11_14760: efflux RND transporter periplasmic adaptor subunit [K03585]
  HNV11_17955: efflux RND transporter periplasmic adaptor subunit [K03585]
  HNV11_22355: efflux RND transporter periplasmic adaptor subunit [K03585]
  HNV11_01275: transpeptidase family protein [K03587; EC 3.4.16.4]
  HNV11_05670: penicillin-binding protein [K05366; EC 2.4.99.28, 3.4.16.4]
  HNV11_05970: penicillin-binding protein [K05366; EC 2.4.99.28, 3.4.16.4]
  HNV11_05730: peptidoglycan glycosyltransferase [K05515; EC 3.4.16.4]
  HNV11_03120: TolC family protein [K12340]
  HNV11_05070: TolC family protein [K12340]
  HNV11_05605: TolC family protein [K12340]
  HNV11_08140: TolC family protein [K12340]
  HNV11_10745: TolC family protein [K12340]
  HNV11_11125: TolC family protein [K12340]
  HNV11_12820: TolC family protein [K12340]
  HNV11_13730: TolC family protein [K12340]
  HNV11_14765: TolC family protein [K12340]
  HNV11_23205: TolC family protein [K12340]
  HNV11_04670: serine hydrolase [K17836; EC 3.5.2.6]
  HNV11_05705: serine hydrolase [K17836; EC 3.5.2.6]
  bla (HNV11_13500): class A beta-lactamase [K17836; EC 3.5.2.6]
  bla (HNV11_14425): subclass B1 metallo-beta-lactamase [K17837; EC 3.5.2.6]
  HNV11_11160: efflux RND transporter permease subunit [K18138]
  HNV11_11295: efflux RND transporter permease subunit [K18138]
  HNV11_13740: efflux RND transporter permease subunit [K18138]
  HNV11_14755: multidrug efflux RND transporter permease subunit [K18138]
  HNV11_17960: efflux RND transporter permease subunit [K18138]
  HNV11_22365: efflux RND transporter permease subunit [K18138]
  HNV11_11290: TolC family protein [K18139]
  HNV11_17965: TolC family protein [K18139]

The pathway described above: beta-Lactam resistance - Spirosoma taeanense
KEGG pathway stae01501
Class: Human Diseases > Drug resistance: antimicrobial

The beta-lactam antibiotics are the most widely used group of antibiotics, which exert their effect by interfering with the structural crosslinking of peptidoglycans in bacterial cell walls. Over the past decades, a rapid increase in the number of beta-lactam-resistant clinical isolates is observed. Bacterial resistance to beta-lactam antibiotics can be achieved by any of the following strategies: producing inactivating enzymes called beta-lactamases, altering the beta-lactam targets of penicillin-binding proteins (PBPs), reducing transport of beta-lactams into the periplasmic space via changes in porins, and using the mechanisms for exclusion of beta-lactams by way of efflux pumps. Resistance may result from intrinsic properties of organisms, through gene mutations, and through plasmid- and transposon-specified genes.

## Modules complete in this genome
  beta-Lactam resistance, Bla system (M00627)
